Organism: Acaryochloris marina MBIC11017. Proteins placed by automatic annotation (unreviewed entries).

Sub-pathway: malonyl-CoA from acetyl-CoA
Step 1 of 1: biotin carboxylase (EC 6.3.4.14). Genes: accC (AM1_2122, B0BZS7)
  N(6)-biotinyl-L-lysyl-[protein] + hydrogencarbonate + ATP = N(6)-carboxybiotinyl-L-lysyl-[protein] + ADP + phosphate + H(+) [RHEA:13501]

Pathway: malonyl-CoA biosynthesis (lipid metabolism) in Acaryochloris marina MBIC11017.
